Organism: Streptosporangium roseum DSM 43021, genome GCF_000024865.1 (Actinomycetota); 7 of 11 orthologous groups of one pathway present.

- ThiD, Hydroxymethylpyrimidine/phosphomethylpyrimidine kinase (COG0351; EC 2.7.1.49;EC 2.7.4.7): SROS_RS38575 (WP_012894388.1, 272 aa)
  4-amino-5-hydroxymethyl-2-methylpyrimidine + ATP = 4-amino-2-methyl-5-(phosphooxymethyl)pyrimidine + ADP + H(+); 4-amino-2-methyl-5-(phosphooxymethyl)pyrimidine + ATP = 4-amino-2-methyl-5-(diphosphooxymethyl)pyrimidine + ADP
- ThiS, Sulfur carrier protein ThiS (COG2104): SROS_RS13470 (WP_012889485.1, 66 aa)
- ThiE, Thiamine monophosphate synthase (COG0352; EC 2.5.1.3): SROS_RS13490 (WP_012889489.1, 213 aa)
  (1) 2-[(2R,5Z)-2-carboxy-4-methylthiazol-5(2H)-ylidene]ethyl phosphate + 4-amino-2-methyl-5-(diphosphooxymethyl)pyrimidine + 2 H(+) = thiamine phosphate + CO2 + diphosphate. (2) 2-(2-carboxy-4-methylthiazol-5-yl)ethyl phosphate + 4-amino-2-methyl-5-(diphosphooxymethyl)pyrimidine + 2 H(+) = thiamine phosphate + CO2 + diphosphate. (3) 4-methyl-5-(2-phosphooxyethyl)-thiazole + 4-amino-2-methyl-5-(diphosphooxymethyl)pyrimidine + H(+) = thiamine phosphate + diphosphate
- ThiI, Adenylyl- and sulfurtransferase ThiI (COG0301; EC 2.8.1.4): SROS_RS13350 (WP_012889461.1, 400 aa)
  [ThiI sulfur-carrier protein]-S-sulfanyl-L-cysteine + a uridine in tRNA + 2 reduced [2Fe-2S]-[ferredoxin] + ATP + H(+) = [ThiI sulfur-carrier protein]-L-cysteine + a 4-thiouridine in tRNA + 2 oxidized [2Fe-2S]-[ferredoxin] + AMP + diphosphate
- ThiG, Thiazole synthase ThiGH, ThiG subunit (COG2022; EC 2.8.1.10): SROS_RS13465 (WP_148269073.1, 255 aa)
  [ThiS sulfur-carrier protein]-C-terminal-Gly-aminoethanethioate + 2-iminoacetate + 1-deoxy-D-xylulose 5-phosphate = [ThiS sulfur-carrier protein]-C-terminal Gly-Gly + 2-[(2R,5Z)-2-carboxy-4-methylthiazol-5(2H)-ylidene]ethyl phosphate + 2 H2O + H(+)
- ThiH, 2-iminoacetate synthase ThiH (COG1060; EC 4.1.99.19): SROS_RS06610 (WP_012888116.1, 867 aa)
  L-tyrosine + S-adenosyl-L-methionine + NADPH = 2-iminoacetate + 4-methylphenol + 5'-deoxyadenosine + L-methionine + NADP(+)
- ThiL, Thiamine monophosphate kinase (COG0611; EC 2.7.4.16): SROS_RS38585 (WP_012894390.1, 318 aa)
  thiamine phosphate + ATP = thiamine diphosphate + ADP
Not found in this genome: ThiC (COG0422), ThiM (COG2145), ThiN (COG1564), ThiR (COG1992)

Pathway or system: Thiamine biosynthesis.
